Osmoregulated periplasmic glucan (OPG) biosynthesis in Granulibacter bethesdensis CGDNIH1

Class: Glycan metabolism. Proteins placed by automatic annotation (unreviewed entries).

Other members. Genes: GbCGDNIH1_0985 (Q0BTG9), opgH (GbCGDNIH1_0984, Q0BTH0), GbCGDNIH1_0647 (Q0BUF7)
